Organism: Populus trichocarpa
Source: PlantRegMap
Method: promoter motif matches that lie in conserved elements or pass the FunTFBS conservation filter

Targets with a functional binding site (FunTFBS) (404):
Potri.008G047700, Potri.003G049000, Potri.014G182400, Potri.010G018100, Potri.008G152800, Potri.008G017400, Potri.007G039800, Potri.019G133200, Potri.002G199600, Potri.001G291900, Potri.005G247700, Potri.002G164900, Potri.001G325400, Potri.008G047900, Potri.009G069200, Potri.006G237200, Potri.018G002000, Potri.005G012400, Potri.012G084300, Potri.005G110300, Potri.006G110500, Potri.006G279700, Potri.013G085700, Potri.008G028400, Potri.014G015400,
Potri.019G101900, Potri.005G136200, Potri.002G193900, Potri.010G056500, Potri.001G129100, Potri.011G142300, Potri.004G003100, Potri.011G083500, Potri.006G117700, Potri.010G171100, Potri.002G037400, Potri.005G160500, Potri.015G069800, Potri.016G081300, Potri.015G141800, Potri.001G203700, Potri.002G010800, Potri.006G206300, Potri.001G405000, Potri.008G042200, Potri.001G288600, Potri.009G116200, Potri.002G112100, Potri.014G028900, Potri.005G121700,
Potri.014G182700, Potri.007G126500, Potri.011G041500, Potri.012G091400, Potri.003G175700, Potri.001G367900, Potri.010G158500, Potri.016G103300, Potri.001G125500, Potri.017G012700, Potri.009G151500, Potri.001G370900, Potri.004G179700, Potri.007G145300, Potri.007G035200, Potri.007G102000, Potri.006G091500, Potri.015G016600, Potri.012G095400, Potri.012G038500, Potri.006G139200, Potri.018G068400, Potri.004G031900, Potri.006G231400, Potri.008G077600,
Potri.008G159500, Potri.003G149100, Potri.009G050900, Potri.002G041000, Potri.002G129400, Potri.014G124800, Potri.016G035700, Potri.012G037900, Potri.014G056000, Potri.018G152300, Potri.015G026400, Potri.001G078600, Potri.013G032000, Potri.002G023000, Potri.003G090500, Potri.011G126700, Potri.005G109000, Potri.005G116200, Potri.011G046100, Potri.001G097600, Potri.008G140800, Potri.006G231300, Potri.018G084000, Potri.017G057800, Potri.012G044600,
Potri.014G086500, Potri.012G091200, Potri.013G031800, Potri.003G110100, Potri.T140000, Potri.008G217900, Potri.006G205600, Potri.012G009300, Potri.019G031900, Potri.002G081300, Potri.014G192300, Potri.001G092000, Potri.016G038100, Potri.T003400, Potri.017G036600, Potri.018G081100, Potri.006G217000, Potri.009G115200, Potri.006G044800, Potri.016G096400, Potri.003G157600, Potri.016G062900, Potri.014G066900, Potri.014G123400, Potri.010G136100,
Potri.010G018600, Potri.014G184400, Potri.006G213800, Potri.001G083400, Potri.006G149900, Potri.009G117300, Potri.007G136300, Potri.008G055900, Potri.010G218900, Potri.T003200, Potri.018G101200, Potri.008G128500, Potri.005G145900, Potri.006G084000, Potri.019G029400, Potri.019G028800, Potri.009G055600, Potri.001G312900, Potri.018G071800, Potri.011G166400, Potri.009G112300, Potri.017G072400, Potri.001G471000, Potri.010G163700, Potri.016G124000,
Potri.003G092800, Potri.002G028300, Potri.003G048900, Potri.014G039800, Potri.018G054400, Potri.003G126700, Potri.015G129300, Potri.016G095100, Potri.001G026600, Potri.012G101200, Potri.005G190700, Potri.004G132200, Potri.009G074500, Potri.001G301000, Potri.001G140600, Potri.005G007200, Potri.007G010800, Potri.006G126100, Potri.013G098700, Potri.001G031900, Potri.T171000, Potri.019G089400, Potri.003G196200, Potri.005G060700, Potri.006G218700,
Potri.012G113600, Potri.016G099700, Potri.002G018600, Potri.012G044100, Potri.010G167200, Potri.007G124600, Potri.001G037600, Potri.004G123900, Potri.014G184600, Potri.002G030700, Potri.004G233100, Potri.003G182200, Potri.005G050600, Potri.T118500, Potri.005G050500, Potri.006G234400, Potri.010G177600, Potri.001G019800, Potri.014G109500, Potri.009G111300, Potri.002G224400, Potri.016G042600, Potri.018G073700, Potri.001G182000, Potri.007G109000,
Potri.012G006000, Potri.004G018000, Potri.013G097500, Potri.010G017800, Potri.001G300900, Potri.014G056200, Potri.004G199300, Potri.002G118600, Potri.004G235900, Potri.005G113300, Potri.006G197300, Potri.003G053300, Potri.014G166400, Potri.015G130500, Potri.010G024700, Potri.015G070200, Potri.004G047600, Potri.005G121600, Potri.014G043800, Potri.004G222100, Potri.006G065700, Potri.006G257900, Potri.017G033200, Potri.006G112500, Potri.003G073500,
Potri.012G071900, Potri.005G235200, Potri.013G099900, Potri.015G052600, Potri.011G066600, Potri.010G064800, Potri.014G012800, Potri.014G146600, Potri.007G133400, Potri.006G128300, Potri.016G111400, Potri.008G056000, Potri.011G069500, Potri.013G004100, Potri.009G131900, Potri.019G123600, Potri.001G125800, Potri.019G105200, Potri.007G027100, Potri.004G147800, Potri.019G132800, Potri.001G026900, Potri.019G046400, Potri.009G130100, Potri.014G098400,
Potri.003G195300, Potri.014G193400, Potri.013G059200, Potri.008G018900, Potri.011G084400, Potri.011G072000, Potri.012G092900, Potri.007G081000, Potri.008G210300, Potri.008G213500, Potri.011G109000, Potri.005G138100, Potri.006G181700, Potri.007G035900, Potri.004G227800, Potri.008G214900, Potri.002G145300, Potri.007G147000, Potri.004G046400, Potri.011G163400, Potri.001G258300, Potri.007G007700, Potri.017G097400, Potri.004G185600, Potri.015G038600,
Potri.019G055500, Potri.007G091600, Potri.005G186700, Potri.010G061900, Potri.009G080200, Potri.007G017800, Potri.014G091200, Potri.005G093000, Potri.007G018700, Potri.015G061800, Potri.001G205400, Potri.005G084000, Potri.010G017100, Potri.T031900, Potri.T147300, Potri.017G126100, Potri.015G145000, Potri.006G179100, Potri.001G361600, Potri.004G143200, Potri.008G031100, Potri.001G186500, Potri.005G227700, Potri.010G095000, Potri.001G149700,
Potri.001G179000, Potri.015G124800, Potri.012G128200, Potri.008G094900, Potri.001G053800, Potri.006G278500, Potri.003G043500, Potri.006G068700, Potri.014G130600, Potri.017G095000, Potri.014G090700, Potri.018G034400, Potri.004G047000, Potri.018G045100, Potri.010G061800, Potri.018G030000, Potri.010G172500, Potri.006G005800, Potri.001G444900, Potri.010G214900, Potri.002G125800, Potri.007G093300, Potri.008G137500, Potri.011G079800, Potri.005G022600,
Potri.017G095100, Potri.T064100, Potri.011G140500, Potri.009G135500, Potri.001G316700, Potri.003G192100, Potri.001G290800, Potri.010G054700, Potri.005G058000, Potri.007G136100, Potri.008G095000, Potri.002G074800, Potri.016G117400, Potri.004G199200, Potri.001G263500, Potri.019G108800, Potri.019G100400, Potri.019G062200, Potri.001G210200, Potri.001G019700, Potri.012G015400, Potri.006G182400, Potri.007G084900, Potri.005G221900, Potri.018G102800,
Potri.008G069100, Potri.003G027300, Potri.016G006400, Potri.001G266500, Potri.007G045400, Potri.010G204800, Potri.011G052400, Potri.007G078400, Potri.014G182200, Potri.005G160900, Potri.005G194200, Potri.001G243700, Potri.006G055100, Potri.006G041200, Potri.012G115900, Potri.010G034800, Potri.003G125600, Potri.001G021400, Potri.016G117200, Potri.003G085900, Potri.004G217900, Potri.014G018800, Potri.002G071400, Potri.005G222100, Potri.001G287400,
Potri.001G274700, Potri.006G076100, Potri.015G069900, Potri.001G468400, Potri.001G212100, Potri.010G177800, Potri.011G135200, Potri.005G128000, Potri.017G103700, Potri.004G153600, Potri.010G232700, Potri.015G061700, Potri.016G133700, Potri.T045800, Potri.001G438800, Potri.011G169800, Potri.013G099100, Potri.005G087300, Potri.006G031800, Potri.006G091700, Potri.013G031900, Potri.017G030900, Potri.005G222000, Potri.008G021300, Potri.001G007300,
Potri.001G152600, Potri.T146200, Potri.006G115700, Potri.012G033800

Targets with a motif in a conserved element (550):
Potri.001G001300, Potri.001G013300, Potri.001G018900, Potri.001G022700, Potri.001G023100, Potri.001G032700, Potri.001G048300, Potri.001G052500, Potri.001G056600, Potri.001G063100, Potri.001G083900, Potri.001G085700, Potri.001G096200, Potri.001G106100, Potri.001G107700, Potri.001G109200, Potri.001G115400, Potri.001G115800, Potri.001G116700, Potri.001G126300, Potri.001G131100, Potri.001G132200, Potri.001G133400, Potri.001G136100, Potri.001G142300,
Potri.001G156700, Potri.001G167800, Potri.001G169100, Potri.001G183300, Potri.001G202700, Potri.001G203300, Potri.001G203500, Potri.001G203800, Potri.001G208700, Potri.001G209800, Potri.001G233100, Potri.001G251600, Potri.001G252600, Potri.001G255000, Potri.001G256300, Potri.001G257800, Potri.001G258900, Potri.001G261900, Potri.001G276200, Potri.001G282600, Potri.001G289900, Potri.001G290700, Potri.001G291200, Potri.001G291600, Potri.001G304200,
Potri.001G314100, Potri.001G317300, Potri.001G320500, Potri.001G326300, Potri.001G348200, Potri.001G374200, Potri.001G399200, Potri.001G407100, Potri.001G407300, Potri.001G408000, Potri.001G410200, Potri.001G448500, Potri.001G456800, Potri.001G461400, Potri.001G463200, Potri.002G004700, Potri.002G009000, Potri.002G013700, Potri.002G014400, Potri.002G015900, Potri.002G020200, Potri.002G024100, Potri.002G030600, Potri.002G036100, Potri.002G039100,
Potri.002G039300, Potri.002G044200, Potri.002G060600, Potri.002G066600, Potri.002G084700, Potri.002G086100, Potri.002G094900, Potri.002G100500, Potri.002G104500, Potri.002G105000, Potri.002G122600, Potri.002G128100, Potri.002G137600, Potri.002G143600, Potri.002G147200, Potri.002G149000, Potri.002G165400, Potri.002G173400, Potri.002G198100, Potri.002G204400, Potri.002G207200, Potri.002G217800, Potri.002G219300, Potri.002G222900, Potri.002G224000,
Potri.002G243300, Potri.002G244300, Potri.002G254400, Potri.002G258600, Potri.003G003500, Potri.003G022000, Potri.003G030600, Potri.003G033100, Potri.003G037000, Potri.003G037300, Potri.003G040000, Potri.003G046700, Potri.003G053900, Potri.003G074000, Potri.003G077900, Potri.003G083800, Potri.003G089300, Potri.003G090700, Potri.003G091900, Potri.003G095100, Potri.003G095200, Potri.003G100100, Potri.003G103500, Potri.003G114100, Potri.003G116900,
Potri.003G122700, Potri.003G144000, Potri.003G147900, Potri.003G155800, Potri.003G174100, Potri.003G179100, Potri.003G194900, Potri.003G203100, Potri.003G214500, Potri.004G027900, Potri.004G041400, Potri.004G049400, Potri.004G051000, Potri.004G062900, Potri.004G091400, Potri.004G096700, Potri.004G105300, Potri.004G108200, Potri.004G128600, Potri.004G145800, Potri.004G149400, Potri.004G163300, Potri.004G171800, Potri.004G193700, Potri.004G208000,
Potri.004G220600, Potri.004G229600, Potri.005G003400, Potri.005G013000, Potri.005G039500, Potri.005G049200, Potri.005G057200, Potri.005G058200, Potri.005G058300, Potri.005G062500, Potri.005G066600, Potri.005G067100, Potri.005G073500, Potri.005G077000, Potri.005G112800, Potri.005G116700, Potri.005G132400, Potri.005G133000, Potri.005G133400, Potri.005G135000, Potri.005G145500, Potri.005G151200, Potri.005G160200, Potri.005G162800, Potri.005G165200,
Potri.005G178500, Potri.005G208900, Potri.005G209000, Potri.005G223200, Potri.005G237100, Potri.005G249900, Potri.005G259700, Potri.005G259800, Potri.006G000500, Potri.006G007000, Potri.006G026400, Potri.006G029100, Potri.006G035200, Potri.006G042000, Potri.006G044200, Potri.006G047100, Potri.006G049900, Potri.006G050700, Potri.006G052500, Potri.006G053100, Potri.006G059000, Potri.006G073900, Potri.006G077200, Potri.006G087800, Potri.006G090000,
Potri.006G091600, Potri.006G095300, Potri.006G096600, Potri.006G102700, Potri.006G104700, Potri.006G118200, Potri.006G122400, Potri.006G127700, Potri.006G129100, Potri.006G130000, Potri.006G130400, Potri.006G132100, Potri.006G132500, Potri.006G139800, Potri.006G164600, Potri.006G184800, Potri.006G188700, Potri.006G189900, Potri.006G196600, Potri.006G205000, Potri.006G206000, Potri.006G218000, Potri.006G229300, Potri.006G230700, Potri.006G238200,
Potri.006G242600, Potri.006G242900, Potri.006G249000, Potri.006G258800, Potri.006G271400, Potri.006G279200, Potri.006G280200, Potri.007G000600, Potri.007G006300, Potri.007G017500, Potri.007G024600, Potri.007G027000, Potri.007G039700, Potri.007G040200, Potri.007G052200, Potri.007G053600, Potri.007G068700, Potri.007G089800, Potri.007G093800, Potri.007G106000, Potri.007G108100, Potri.007G115300, Potri.007G122500, Potri.008G005100, Potri.008G010700,
Potri.008G012300, Potri.008G014800, Potri.008G014900, Potri.008G031000, Potri.008G036000, Potri.008G040200, Potri.008G046700, Potri.008G059200, Potri.008G071300, Potri.008G077500, Potri.008G082000, Potri.008G099500, Potri.008G110100, Potri.008G116000, Potri.008G126700, Potri.008G127800, Potri.008G137700, Potri.008G141000, Potri.008G142700, Potri.008G145600, Potri.008G154200, Potri.008G154300, Potri.008G161100, Potri.008G172400, Potri.008G176100,
Potri.008G182900, Potri.008G185200, Potri.008G189700, Potri.008G191600, Potri.008G198500, Potri.008G204300, Potri.008G210000, Potri.008G216600, Potri.008G222000, Potri.008G223900, Potri.008G224300, Potri.009G005700, Potri.009G005900, Potri.009G011800, Potri.009G019900, Potri.009G031000, Potri.009G044100, Potri.009G046800, Potri.009G062500, Potri.009G067200, Potri.009G092000, Potri.009G093000, Potri.009G093400, Potri.009G097200, Potri.009G099500,
Potri.009G099600, Potri.009G120100, Potri.009G131200, Potri.009G135100, Potri.009G149300, Potri.009G149400, Potri.009G158000, Potri.009G158100, Potri.009G161900, Potri.009G170100, Potri.010G001000, Potri.010G006300, Potri.010G011800, Potri.010G039400, Potri.010G062200, Potri.010G062400, Potri.010G065900, Potri.010G088300, Potri.010G100000, Potri.010G119700, Potri.010G121300, Potri.010G125000, Potri.010G127700, Potri.010G128500, Potri.010G169100,
Potri.010G170500, Potri.010G180200, Potri.010G184600, Potri.010G187100, Potri.010G189400, Potri.010G192000, Potri.010G194900, Potri.010G203300, Potri.010G203800, Potri.010G204000, Potri.010G215800, Potri.010G219000, Potri.010G219100, Potri.010G228600, Potri.010G230700, Potri.010G233500, Potri.010G244700, Potri.010G246500, Potri.011G007400, Potri.011G011100, Potri.011G013500, Potri.011G015600, Potri.011G027100, Potri.011G032400, Potri.011G041000,
Potri.011G047500, Potri.011G053900, Potri.011G069600, Potri.011G074500, Potri.011G074900, Potri.011G075000, Potri.011G078200, Potri.011G083300, Potri.011G086800, Potri.011G143800, Potri.011G164800, Potri.011G167700, Potri.011G168000, Potri.012G007400, Potri.012G007600, Potri.012G009000, Potri.012G014600, Potri.012G021900, Potri.012G026400, Potri.012G031600, Potri.012G037800, Potri.012G039300, Potri.012G041200, Potri.012G043700, Potri.012G055300,
Potri.012G057100, Potri.012G072000, Potri.012G073800, Potri.012G074400, Potri.012G075900, Potri.012G091700, Potri.012G092400, Potri.012G115200, Potri.012G116600, Potri.012G125300, Potri.012G127200, Potri.012G130400, Potri.012G134900, Potri.012G142100, Potri.013G005700, Potri.013G023100, Potri.013G035900, Potri.013G039400, Potri.013G049600, Potri.013G105600, Potri.013G107300, Potri.013G107400, Potri.013G108200, Potri.013G113100, Potri.013G115500,
Potri.013G131800, Potri.013G139900, Potri.013G147400, Potri.013G157900, Potri.014G006600, Potri.014G006800, Potri.014G034600, Potri.014G036400, Potri.014G048000, Potri.014G054700, Potri.014G062000, Potri.014G066200, Potri.014G072700, Potri.014G075400, Potri.014G085400, Potri.014G096100, Potri.014G120600, Potri.014G122700, Potri.014G124200, Potri.014G134300, Potri.014G165600, Potri.014G167800, Potri.014G169700, Potri.014G180600, Potri.014G181300,
Potri.014G185500, Potri.014G186200, Potri.014G193000, Potri.015G001100, Potri.015G004000, Potri.015G008800, Potri.015G014300, Potri.015G018900, Potri.015G027100, Potri.015G027600, Potri.015G037200, Potri.015G037800, Potri.015G049500, Potri.015G059600, Potri.015G059800, Potri.015G067800, Potri.015G071600, Potri.015G093400, Potri.015G094000, Potri.015G095700, Potri.015G114300, Potri.015G121500, Potri.015G132200, Potri.015G134100, Potri.016G002800,
Potri.016G015000, Potri.016G029600, Potri.016G043500, Potri.016G051500, Potri.016G065000, Potri.016G073400, Potri.016G088800, Potri.016G099000, Potri.016G123800, Potri.017G001100, Potri.017G014500, Potri.017G014600, Potri.017G030100, Potri.017G030300, Potri.017G036300, Potri.017G037000, Potri.017G037500, Potri.017G054100, Potri.017G059100, Potri.017G074200, Potri.017G084800, Potri.017G087300, Potri.017G115700, Potri.017G116800, Potri.017G117300,
Potri.017G133300, Potri.018G023900, Potri.018G024300, Potri.018G025600, Potri.018G027000, Potri.018G028700, Potri.018G032300, Potri.018G044200, Potri.018G048700, Potri.018G051800, Potri.018G053200, Potri.018G055200, Potri.018G060800, Potri.018G072500, Potri.018G081300, Potri.018G083300, Potri.018G085300, Potri.018G085400, Potri.018G085900, Potri.018G101500, Potri.018G111400, Potri.018G116000, Potri.018G120100, Potri.018G129800, Potri.018G135900,
Potri.018G139000, Potri.018G139300, Potri.018G139600, Potri.019G006500, Potri.019G025700, Potri.019G026100, Potri.019G026800, Potri.019G042300, Potri.019G051200, Potri.019G051900, Potri.019G052700, Potri.019G052800, Potri.019G058100, Potri.019G058900, Potri.019G061500, Potri.019G080400, Potri.019G080900, Potri.019G083600, Potri.019G086800, Potri.019G086900, Potri.019G087300, Potri.019G097400, Potri.019G098400, Potri.019G104300, Potri.019G107800,
Potri.019G113600, Potri.019G114000, Potri.019G114200, Potri.019G122300, Potri.019G124800, Potri.T007000, Potri.T044400, Potri.T058200, Potri.T058300, Potri.T062400, Potri.T063000, Potri.T064700, Potri.T066800, Potri.T068700, Potri.T105700, Potri.T107800, Potri.T135400, Potri.T139700, Potri.T142300, Potri.T159800, Potri.T159900, Potri.T165700, Potri.T168100, Potri.T169200, Potri.T175600

Regulon: Potri.005G233300 targets
